L-methionine biosynthesis via de novo pathway in Bifidobacterium samirii

Class: Amino-acid biosynthesis. Proteins placed by automatic annotation (unreviewed entries).

Sub-pathway: L-homoserine from L-aspartate
Step 1 of 3: aspartate kinase (EC 2.7.2.4). Genes: D2E24_1572 (A0A430FP61), D2E24_1573 (A0A430FP62)
  L-aspartate + ATP = 4-phospho-L-aspartate + ADP [RHEA:23776]
Step 3 of 3: homoserine dehydrogenase (EC 1.1.1.3). Genes: D2E24_1402 (A0A430FR04)
  L-homoserine + NAD(+) = L-aspartate 4-semialdehyde + NADH + H(+) [RHEA:15757]
  L-homoserine + NADP(+) = L-aspartate 4-semialdehyde + NADPH + H(+) [RHEA:15761]

Sub-pathway: L-methionine from L-homocysteine (MetE route)
Step 1 of 1: 5-methyltetrahydropteroyltriglutamate--homocysteine S-methyltransferase (EC 2.1.1.14). Genes: metE (D2E24_1614, A0A430FNS7)
  5-methyltetrahydropteroyltri-L-glutamate + L-homocysteine = tetrahydropteroyltri-L-glutamate + L-methionine [RHEA:21196]

Sub-pathway: O-acetyl-L-homoserine from L-homoserine
Step 1 of 1: homoserine O-acetyltransferase (EC 2.3.1.31). Genes: metAA (D2E24_1424, A0A430FR26)
  L-homoserine + acetyl-CoA = O-acetyl-L-homoserine + CoA [RHEA:13701]
